# Solute transport > primary active transport > P-type ATPase superfamily

Organism: Ananas comosus
Source: MapMan bin assignment (PLAZA 5.0)

Solute transport > primary active transport > P-type ATPase superfamily > P1 family (8):
- Aco003959
- Aco015773
- LOC109711464 (putative inactive cadmium/zinc-transporting ATPase HMA3)
- LOC109711466 (probable cadmium/zinc-transporting ATPase HMA1, chloroplastic)
- LOC109711620 (copper-transporting ATPase PAA1, chloroplastic)
- LOC109714211 (probable copper-transporting ATPase HMA5)
- LOC109720427 (copper-transporting ATPase RAN1)
- LOC109724995 (probable copper-transporting ATPase HMA5)

Solute transport > primary active transport > P-type ATPase superfamily > P2 family (11):
LOC109719452, Aco007015, Aco004232, LOC109721219, Aco015855, LOC109708685, Aco004919, Aco012186, LOC109723683, Aco018608, LOC109708141

Solute transport > primary active transport > P-type ATPase superfamily > P3 family (10):
Aco028176, Aco006527, Aco019823, Aco022750, Aco008192, Aco027577, Aco004001, Aco011670, Aco002130, Aco024110

Solute transport > primary active transport > P-type ATPase superfamily > P4 family (17):
LOC109718308 Aco013022 LOC109718345 Aco001682 LOC109710064 Aco030334 Aco022213 Aco009922 Aco018675 Aco005098 Aco006773 LOC109710150 Aco011894 Aco018622 Aco027000 LOC109725147 LOC109708982

Solute transport > primary active transport > P-type ATPase superfamily > P5 family (1):
Aco027504

Identifier: 24.1.2
Parent bin: Solute transport > primary active transport
Child terms with annotated genes: Solute transport > primary active transport > P-type ATPase superfamily > P1 family (8); Solute transport > primary active transport > P-type ATPase superfamily > P2 family (11); Solute transport > primary active transport > P-type ATPase superfamily > P3 family (10); Solute transport > primary active transport > P-type ATPase superfamily > P4 family (17); Solute transport > primary active transport > P-type ATPase superfamily > P5 family (1)
